MAPK signaling pathway - Lutra lutra (Eurasian river otter)
KEGG pathway llv04010
Organism: Lutra lutra (Eurasian river otter) (Eukaryotes > Animals > Mammals > Carnivora)
Genes are placed on KEGG's reference pathway by orthology. The organism may not use every step.
Class: Environmental Information Processing > Signal transduction

The mitogen-activated protein kinase (MAPK) cascade is a highly conserved module that is involved in various cellular functions, including cell proliferation, differentiation and migration. Mammals express at least four distinctly regulated groups of MAPKs, extracellular signal-related kinases (ERK)-1/2, Jun amino-terminal kinases (JNK1/2/3), p38 proteins (p38alpha/beta/gamma/delta) and ERK5, that are activated by specific MAPKKs: MEK1/2 for ERK1/2, MKK3/6 for the p38, MKK4/7 (JNKK1/2) for the JNKs, and MEK5 for ERK5. Each MAPKK, however, can be activated by more than one MAPKKK, increasing the complexity and diversity of MAPK signalling. Presumably each MAPKKK confers responsiveness to distinct stimuli. For example, activation of ERK1/2 by growth factors depends on the MAPKKK c-Raf, but other MAPKKKs may activate ERK1/2 in response to pro-inflammatory stimuli.

Interactions and regulation (reference wiring, genes placed by orthology)
* Key: -> activation, -| inhibition, => induced expression, =| repressed expression, --- binding, -+- dissociation, ..> indirect effect, -/- lost interaction, ... state change.
* 3',5'-Cyclic AMP -> RAPGEF2; PRKACA/PRKACB
* RAPGEF2 -> HRAS group (HRAS, KRAS, NRAS, RRAS, RRAS2, MRAS)
* HRAS group -> BRAF; RAF1; ARAF
* HRAS group is linked to MAP3K1 (relation type not given)
* ARAF -> MAP2K1; MAP2K2 (phosphorylation)
* MAP2K2 phosphorylates MAPK1/MAPK3
* MAPK1/MAPK3 --- LAMTOR3
* MAPK1/MAPK3 phosphorylates MAPT, STMN1/125091022 [STMN1]/125095566 [STMN1], PLA2G4A group (PLA2G4A, PLA2G4D, PLA2G4E, PLA2G4F, 125104288 [PLA2G4]), MKNK2/MKNK1, RPS6KA3/RPS6KA1/RPS6KA2, ELK1, ELK4 and the complex of MYC + MAX
* LAMTOR3 --- MAP2K1; MAP2K2
* MAP2K1 phosphorylates MAPK1/MAPK3
* RPS6KA3/RPS6KA1/RPS6KA2 phosphorylates ATF4
* MKNK2/MKNK1 phosphorylates ATF4
* RAF1 phosphorylates MAP2K1 and MAP2K2
* BRAF phosphorylates MAP2K1 and MAP2K2
* MAP3K1 phosphorylates CHUK/IKBKB/IKBKG, MAP2K4, MAP2K1 and MAP2K2
* CHUK/IKBKB/IKBKG ..> NFKB1 group (NFKB1, NFKB2, RELA, RELB)
* MAP2K4 --- MAPK8IP3; CRKL/CRK; FLNA; ARRB1/ARRB2
* MAP2K4 phosphorylates MAPK8/MAPK10/MAPK9
* MAPK8IP3 --- MAP3K1
* MAPK8/MAPK10/MAPK9 --- MAPK8IP3; CRKL/CRK
* MAPK8/MAPK10/MAPK9 phosphorylates JUN/FOS, JUND, ELK1 and TP53
* MAPK8/MAPK10/MAPK9 -| NFATC3 (phosphorylation)
* PRKACA/PRKACB phosphorylates RAP1A/RAP1B/125106325 [RAP1B]
* RAP1A/RAP1B/125106325 [RAP1B] -> BRAF
* Diacylglycerol -> PRKCA/PRKCB/PRKCG; PRKACA/PRKACB
* PRKCA/PRKCB/PRKCG phosphorylates HRAS group and RAF1
* CACNA1A group (CACNA1A, CACNA1B, CACNA1C, CACNA1D, CACNA1E, CACNA1F, CACNA1G, CACNA1H, CACNA1I, CACNA1S, CACNA2D1, CACNA2D2, CACNA2D3, CACNA2D4, CACNB1, CACNB2, CACNB3, CACNB4, CACNG1, CACNG2, CACNG3, CACNG4, CACNG5, CACNG6, CACNG7, CACNG8) is linked to RASGRF1/RASGRF2 and RASGRP1 group (RASGRP1, RASGRP2, RASGRP3, RASGRP4) via Calcium cation
* RASGRP1 group -> HRAS group
* RASGRF1/RASGRF2 -> HRAS group
* EGF group (EGF, EREG, AREG, FGF1, FGF2, FGF3, FGF4, FGF8, FGF22, FGF16, FGF17, FGF5, FGF20, FGF9, FGF10, FGF18, FGF7, FGF6, FGF19, FGF21, FGF23, NGF, BDNF, NTF3, NTF4, INS, IGF1, IGF2, PDGFA, PDGFB, PDGFD, PDGFC, CSF1, KITLG, FLT3LG, VEGFA, PGF, VEGFC, VEGFD, HGF, ANGPT1, ANGPT2, ANGPT4, EFNA1, EFNA4, EFNA3, EFNA2, EFNA5, GDNF, ARTN, PSPN, 125088418 [NRTN], 125088424 [NRTN]) -> EGFR group (EGFR, ERBB2, ERBB3, ERBB4, FGFR1, FGFR2, FGFR3, FGFR4, NGFR, NTRK1, NTRK2, INSR, IGF1R, PDGFRA, PDGFRB, CSF1R, KIT, FLT3, FLT1, FLT4, KDR, MET, TEK, EPHA2, RET)
* GNA12 group (GNA12, GNG14, GNG12, 125100232 [GNG12], 125102718 [GNG12]) -> RASA2
* RASA2 -| HRAS group
* SOS2/SOS1 --- GRB2
* SOS2/SOS1 -> HRAS group
* GRB2 --- EGFR group
* NF1 -| HRAS group
* RASA1 -| HRAS group
* PTPRR group (PTPRR, PTPN5, PTPN7, DUSP3) -| MAPK1/MAPK3 (dephosphorylation)
* DUSP1 group (DUSP1, DUSP8, DUSP7, DUSP5, DUSP4, DUSP16, DUSP2, DUSP6, DUSP9, DUSP10) -| MAPK1/MAPK3 (dephosphorylation)
* HSPA8 group (HSPA8, 125078931 [HSPA1_6_8], 125092981 [HSPA1_6_8], 125093086 [HSPA1_6_8], 125094337 [HSPA1_6_8], 125100538 [HSPA1_6_8], 125100679 [HSPA1_6_8], 125102166 [HSPA1_6_8], 125102167 [HSPA1_6_8], 125102986 [HSPA1_6_8], 125107574 [HSPA1_6_8], 125108856 [HSPA1_6_8]) -| MAPK8/MAPK10/MAPK9
* PPP3CB group (PPP3CB, PPP3CC, PPP3CA, PPP3R2) dephosphorylates NFATC3
* the complex of SRF + ELK4 + ELK1 => FOS
* SRF --- ELK1; ELK4
* RAC1 group (RAC1, CDC42, RAC2, RAC3, 125101158 [RAC1], 125094750 [CDC42], 125107993 [CDC42]) -> MAP3K1; PAK1/PAK2/125102224 [PAK2]
* PAK1/PAK2/125102224 [PAK2] phosphorylates MAP3K2/MAP3K3
* MAP4K4 phosphorylates MAP3K1
* MAP4K3 phosphorylates MAP3K1
* MAP3K9/MAP3K10/MAP3K21 phosphorylates MAP2K7
* MAP2K7 --- MAPK8IP3
* MAP2K7 phosphorylates MAPK8/MAPK10/MAPK9
* MAP3K8 phosphorylates MAP3K14, CHUK/IKBKB/IKBKG, MAP2K1 and MAP2K2
* MAP3K14 ..> NFKB1 group
* MAP3K14 phosphorylates CHUK/IKBKB/IKBKG
* PPM1A -| MAP2K3; MAP2K6; MAP2K7; MAP2K4 (dephosphorylation)
* MAP2K6 phosphorylates MAPK14 group (MAPK14, MAPK13, MAPK12, MAPK11, 125096321 [P38])
* MAPK14 group phosphorylates ATF2, ELK1, TP53, ELK4, DDIT3, MAX, MEF2C, MAPKAPK5, MAPKAPK2/MAPKAPK3, RPS6KA5/RPS6KA4 and CDC25B
* RPS6KA5/RPS6KA4 phosphorylates ATF4
* MAPKAPK2/MAPKAPK3 phosphorylates HSPB1 and ATF4
* MAPKAPK5 phosphorylates HSPB1
* MAP2K3 phosphorylates MAPK14 group
* MAPK8IP1/MAPK8IP2 --- MAPK8/MAPK10/MAPK9; MAP2K7; MAP3K11; MAP4K1
* MAP4K1 phosphorylates MAP3K11
* MAP3K11 --- MAPK8IP3
* MAP3K11 phosphorylates MAP2K7
* DUSP8 group (DUSP8, DUSP7, DUSP5, DUSP4, DUSP16, DUSP2, DUSP9, DUSP10) -| MAPK8/MAPK10/MAPK9; MAPK14 group (dephosphorylation)
* MECOM -| MAPK8/MAPK10/MAPK9
* TNF -> TNFRSF1A
* TNFRSF1A is linked to TRADD (relation type not given)
* TRADD -> TRAF2
* TRADD -> CASP3 (indirect effect)
* CASP3 -> STK4/STK3; PAK1/PAK2/125102224 [PAK2]; MAP3K1
* TRAF2 -> MAP4K2; MAP3K5; MAP3K1; TAB1
* TAB1 -> MAP3K7
* MAP3K7 phosphorylates MAP3K14, CHUK/IKBKB/IKBKG, MAP2K3, MAP2K6 and NLK
* MAP3K5 phosphorylates MAP2K3 and MAP2K6
* IL1A/IL1B -> IL1R1/IL1RAP
* IL1R1/IL1RAP -> MYD88
* MYD88 -> IRAK1/IRAK4
* IRAK1/IRAK4 -> TRAF6 (indirect effect)
* TRAF6 --- TAB1
* FASLG -> FAS
* FAS -> DAXX
* DAXX -> MAP3K5
* TGFB1/TGFB2/TGFB3 -> TGFBR2/TGFBR1
* TGFBR2/TGFBR1 -> DAXX
* Lipopolysaccharide -> CD14
* CD14 ..> TAB1
* MAP3K12/MAP3K13 phosphorylates MAP2K7
* MAP3K20 phosphorylates MAP2K7
* MAP3K6 phosphorylates MAP2K3 and MAP2K6
* AKT3/AKT2/AKT1 -| MAP3K5; MAP2K4 (phosphorylation)
* PTPRR group -| MAPK8/MAPK10/MAPK9; MAPK14 group (dephosphorylation)
* GADD45G/GADD45B/GADD45A -> MAP3K4
* MAP3K4 -> MAP2K3; MAP2K6 (phosphorylation)
* TAB2 --- TRAF6
* TAB2 -> MAP3K7
* ECSIT --- TRAF6
* TAOK3/TAOK1/TAOK2 -> MAP2K3; MAP2K6 (phosphorylation)
* PPM1B -| MAP3K7 (dephosphorylation)
* PPP5C -| MAP3K5 (dephosphorylation)
* MAP2K5 phosphorylates MAPK7
* MAPK7 phosphorylates NR4A1

Genes
* MAPK8IP1 (125078346): C-Jun-amino-terminal kinase-interacting protein 1 isoform X1 [K04434]
* RELA (125078405): transcription factor p65 isoform X1 [K04735]
* HSPA8 (125078422): heat shock cognate 71 kDa protein [K03283]
* RASGRP2 (125078503): RAS guanyl-releasing protein 2 [K12361]
* HRAS (125078621): GTPase HRas isoform X1 [K02833]
* ARRB1 (125078624): beta-arrestin-1 isoform X1 [K04439]
* MAP4K2 (125078649): mitogen-activated protein kinase kinase kinase kinase 2 [K04414; EC 2.7.11.1]
* CACNA2D3 (125078684): voltage-dependent calcium channel alpha-2/delta-3 [K04860]
* CACNA1D (125078710): voltage-dependent calcium channel L type alpha-1D [K04851]
* MAP3K11 (125078716): mitogen-activated protein kinase kinase kinase 11 [K04419; EC 2.7.11.25]
* TRAF6 (125078866): TNF receptor-associated factor 6 [K03175; EC 2.3.2.27]
* DUSP8 (125078924): dual specificity protein phosphatase 8 isoform X1 [K04459; EC 3.1.3.16, 3.1.3.48]
* 125078931: heat shock cognate 71 kDa protein-like [K03283]
* IGF2 (125079069): insulin-like growth factor II isoform X1 [K13769]
* INS (125079072): insulin [K04526]
* DUSP7 (125079236): dual specificity protein phosphatase 7 [K04459; EC 3.1.3.16, 3.1.3.48]
* PDGFD (125079346): platelet derived growth factor C/D [K05450]
* RPS6KA4 (125079379): ribosomal protein S6 kinase alpha-4 [K16510; EC 2.7.11.1]
* MAPKAPK3 (125079510): MAP kinase-activated protein kinase 3 isoform X1 [K04444; EC 2.7.11.1]
* CACNA2D2 (125079576): voltage-dependent calcium channel alpha-2/delta-2 [K04859]
* BDNF (125079596): brain-derived neurotrophic factor [K04355]
* FGF19 (125079900): fibroblast growth factor 19-like [K22603]
* FGF3 (125079901): fibroblast growth factor 3-like [K04358]
* PTPN5 (125079969): tyrosine-protein phosphatase non-receptor type 5 isoform X1 [K18018; EC 3.1.3.48]
* FGF4 (125080009): fibroblast growth factor 4 [K04358]
* PAK1 (125080073): serine/threonine-protein kinase PAK 1 [K04409; EC 2.7.11.1]
* RRAS2 (125080162): ras-related protein R-Ras2 [K07830]
* EGFR (125080419): epidermal growth factor receptor [K04361; EC 2.7.10.1]
* CACNA2D1 (125080441): voltage-dependent calcium channel alpha-2/delta-1 [K04858]
* BRAF (125080584): serine/threonine-protein kinase B-raf isoform X1 [K04365; EC 2.7.11.1]
* MET (125080939): hepatocyte growth factor receptor isoform X1 [K05099; EC 2.7.10.1]
* HGF (125081138): hepatocyte growth factor isoform X1 [K05460]
* MAPK1 (125081690): mitogen-activated protein kinase 1 [K04371; EC 2.7.11.24]
* CRKL (125082002): C-crk adapter molecule crk [K04438]
* JUND (125082070): transcription factor JunD [K04449]
* TAOK3 (125082556): serine/threonine-protein kinase TAO3 [K04429; EC 2.7.11.1]
* MAPKAPK5 (125082576): MAP kinase-activated protein kinase 5 isoform X1 [K04442; EC 2.7.11.1]
* TRAF2 (125083298): TNF receptor-associated factor 2 isoform X1 [K03173; EC 2.3.2.27]
* TEK (125083337): angiopoietin-1 receptor isoform X1 [K05121; EC 2.7.10.1]
* CACNA1B (125083483): voltage-dependent calcium channel N type alpha-1B [K04849]
* TGFBR1 (125083498): TGF-beta receptor type-1 isoform X1 [K04674; EC 2.7.11.30]
* PPP3R2 (125083501): calcineurin subunit B type 2 [K06268]
* NTRK2 (125083535): BDNF/NT-3 growth factors receptor isoform X1 [K04360; EC 2.7.10.1]
* PRKACA (125083608): cAMP-dependent protein kinase catalytic subunit alpha isoform X1 [K04345; EC 2.7.11.11]
* CACNA1A (125083811): voltage-dependent calcium channel P/Q type alpha-1A [K04344]
* GADD45G (125084011): growth arrest and DNA damage-inducible protein GADD45 gamma [K04402]
* GNG14 (125084299): putative guanine nucleotide-binding protein G(I)/G(S)/G(O) subunit gamma-14 [K04347]
* CHUK (125084339): LOW QUALITY PROTEIN: inhibitor of nuclear factor kappa-B kinase subunit alpha-like [K04467; EC 2.7.11.10]
* ECSIT (125084384): evolutionarily conserved signaling intermediate in Toll pathway [K04405]
* MAPK8 (125084526): mitogen-activated protein kinase 8 isoform X1 [K04440; EC 2.7.11.24]
* PPP3CB (125084662): LOW QUALITY PROTEIN: serine/threonine-protein phosphatase 2B catalytic subunit beta isoform-like [K04348; EC 3.1.3.16]
* FGFR2 (125084713): fibroblast growth factor receptor 2 isoform X1 [K05093; EC 2.7.10.1]
* MAP3K21 (125084807): mitogen-activated protein kinase kinase kinase 21 isoform X1 [K17534; EC 2.7.11.25]
* NFKB2 (125084865): nuclear factor NF-kappa-B p100 subunit isoform X1 [K04469]
* FAS (125084890): tumor necrosis factor receptor superfamily member 6-like [K04390]
* FGF8 (125084892): fibroblast growth factor 8 isoform X1 [K04358]
* DUSP5 (125085003): dual specificity protein phosphatase 5 [K04459; EC 3.1.3.16, 3.1.3.48]
* RET (125085127): proto-oncogene tyrosine-protein kinase receptor Ret isoform X1 [K05126; EC 2.7.10.1]
* INSR (125085453): insulin receptor isoform X1 [K04527; EC 2.7.10.1]
* MAPKAPK2 (125085671): MAP kinase-activated protein kinase 2 isoform X1 [K04443; EC 2.7.11.1]
* EFNA1 (125085734): ephrin-A1 isoform X1 [K05462]
* NTRK1 (125085737): high affinity nerve growth factor receptor [K03176; EC 2.7.10.1]
* TGFB2 (125085760): LOW QUALITY PROTEIN: transforming growth factor beta-2 proprotein-like [K13376]
* PTPN7 (125085794): tyrosine-protein phosphatase non-receptor type 7 isoform X1 [K18019; EC 3.1.3.48]
* ELK4 (125085812): ETS domain-containing protein Elk-4-like [K04376]
* MAP2K7 (125085818): dual specificity mitogen-activated protein kinase kinase 7 isoform X1 [K04431; EC 2.7.12.2]
* CACNA1S (125086002): voltage-dependent calcium channel L type alpha-1S [K04857]
* EFNA4 (125086008): ephrin-A4-like [K05462]
* EFNA3 (125086009): ephrin-A3 [K05462]
* CACNA1E (125086015): voltage-dependent calcium channel R type alpha-1E [K04852]
* DUSP10 (125086088): dual specificity protein phosphatase 10 [K20216; EC 3.1.3.16, 3.1.3.48]
* PLA2G4A (125086218): cytosolic phospholipase A2 isoform X1 [K16342; EC 3.1.1.4]
* FASLG (125086282): tumor necrosis factor ligand superfamily member 6 [K04389]
* AKT3 (125086439): RAC-gamma serine/threonine-protein kinase isoform X1 [K04456; EC 2.7.11.1]
* NF1 (125086608): neurofibromin 1 [K08052]
* RAC3 (125086620): Ras-related C3 botulinum toxin substrate 3 [K07861]
* ARRB2 (125086632): beta-arrestin-2 [K04439]
* MAP2K2 (125086704): dual specificity mitogen-activated protein kinase kinase 2 [K04369; EC 2.7.12.2]
* MAP3K14 (125086838): mitogen-activated protein kinase kinase kinase 14 [K04466; EC 2.7.11.25]
* MAPT (125086936): microtubule-associated protein tau isoform X1 [K04380]
* TP53 (125087037): cellular tumor antigen p53 isoform X1 [K04451]
* GRB2 (125087106): growth factor receptor-bound protein 2 [K04364]
* MAP2K4 (125087109): LOW QUALITY PROTEIN: dual specificity mitogen-activated protein kinase kinase 4-like [K04430; EC 2.7.12.2]
* MAP2K6 (125087142): dual specificity mitogen-activated protein kinase kinase 6 isoform X1 [K04433; EC 2.7.12.2]
* GADD45B (125087160): growth arrest and DNA damage-inducible protein GADD45 beta [K04402]
* TAOK1 (125087186): serine/threonine-protein kinase TAO1 [K04429; EC 2.7.11.1]
* ERBB2 (125087205): receptor tyrosine-protein kinase erbB-2 [K05083; EC 2.7.10.1]
* CRK (125087250): C-crk adapter molecule crk [K04438]
* NLK (125087256): serine/threonine-protein kinase NLK [K04468; EC 2.7.11.24]
* DUSP3 (125087270): dual specificity protein phosphatase 3 [K17614; EC 3.1.3.16, 3.1.3.48]
* CACNB1 (125087304): voltage-dependent calcium channel beta-1 [K04862]
* MAP2K3 (125087473): dual specificity mitogen-activated protein kinase kinase 3 [K04432; EC 2.7.12.2]
* FGF22 (125087595): uncharacterized protein LOC125087595 isoform X1 [K04358]
* PRKCA (125087644): protein kinase C alpha type isoform X1 [K02677; EC 2.7.11.13]
* CACNA1G (125087666): voltage-dependent calcium channel T type alpha-1G [K04854]
* CACNG4 (125087690): voltage-dependent calcium channel gamma-4 [K04869]
* CACNG1 (125087691): voltage-dependent calcium channel gamma-1 [K04866]
* MAP3K3 (125087832): mitogen-activated protein kinase kinase kinase 3 isoform X1 [K04421; EC 2.7.11.25]
* NGFR (125087886): tumor necrosis factor receptor superfamily member 16 [K02583]
* MAPK7 (125088025): mitogen-activated protein kinase 7 [K04464; EC 2.7.11.24]
* CACNG5 (125088144): voltage-dependent calcium channel gamma-5 [K04870]
* 125088418: neurturin [K25414]
* 125088424: neurturin [K25414]
* PSPN (125088443): persephin [K25416]
* RRAS (125088514): Ras-related protein R-Ras [K07829]
* RELB (125088662): transcription factor RelB isoform X1 [K09253]
* TRADD (125088780): tumor necrosis factor receptor type 1-associated DEATH domain protein [K03171]
* FGF21 (125088958): fibroblast growth factor 21-like [K22429]
* MKNK2 (125088979): MAP kinase-interacting serine/threonine-protein kinase 2 isoform X1 [K04372; EC 2.7.11.1]
* FLT3LG (125089051): fms-related tyrosine kinase 3 ligand [K05454]
* PPP5C (125089069): serine/threonine-protein phosphatase 5 [K04460; EC 3.1.3.16]
* MAP3K10 (125089071): mitogen-activated protein kinase kinase kinase 10 [K04418; EC 2.7.11.25]
* NFATC3 (125089105): nuclear factor of activated T-cells, cytoplasmic 3 isoform X1 [K17333]
* PRKCG (125089171): protein kinase C gamma type [K19663; EC 2.7.11.13]
* EFNA2 (125089172): ephrin-A2 [K05462]
* AKT2 (125089561): RAC-beta serine/threonine-protein kinase isoform X1 [K04456; EC 2.7.11.1]
* NTF4 (125089665): neurotrophin 4 [K12457]
* TGFB1 (125089683): transforming growth factor beta-1 proprotein isoform X1 [K13375]
* RASGRP4 (125089719): RAS guanyl-releasing protein 4 [K12363]
* CACNG6 (125089771): voltage-dependent calcium channel gamma-6 [K04871]
* MAP4K1 (125089927): mitogen-activated protein kinase kinase kinase kinase 1 [K04408; EC 2.7.11.1]
* CACNG7 (125089960): voltage-dependent calcium channel gamma-7 [K04872]
* CACNG8 (125089993): voltage-dependent calcium channel gamma-8 [K04873]
* MAPK8IP3 (125090192): mitogen-activated protein kinase 8 interacting protein 3 [K04436]
* MAPK3 (125090203): mitogen-activated protein kinase 3 [K04371; EC 2.7.11.24]
* CACNA1H (125090211): voltage-dependent calcium channel T type alpha-1H [K04855]
* TAOK2 (125090334): serine/threonine-protein kinase TAO2 isoform X1 [K04429; EC 2.7.11.1]
* PRKCB (125090366): protein kinase C beta type [K19662; EC 2.7.11.13]
* GNA12 (125090604): guanine nucleotide-binding protein subunit alpha-12 [K04346]
* ANGPT2 (125090759): angiopoietin 2 [K05466]
* PDGFA (125090848): platelet-derived growth factor subunit A isoform X1 [K04359]
* CACNG3 (125090859): voltage-dependent calcium channel gamma-3 [K04868]
* RAC1 (125090900): ras-related C3 botulinum toxin substrate 1 [K04392]
* VEGFC (125090950): vascular endothelial growth factor C/D [K05449]
* 125091022: stathmin-like [K04381]
* HSPB1 (125091098): heat shock protein beta-1 [K04455]
* CASP3 (125091274): caspase-3 [K02187; EC 3.4.22.56]
* IRAK1 (125091300): interleukin-1 receptor-associated kinase 1-like isoform X1 [K04730; EC 2.7.11.1]
* IKBKG (125091312): inhibitor of nuclear factor kappa-B kinase subunit gamma [K07210]
* FLNA (125091339): LOW QUALITY PROTEIN: filamin-A-like [K04437]
* ARAF (125091395): serine/threonine-protein kinase A-Raf [K08845; EC 2.7.11.1]
* ELK1 (125091401): ETS domain-containing protein Elk-1 [K04375]
* RPS6KA3 (125091422): ribosomal protein S6 kinase alpha-3 isoform X1 [K04373; EC 2.7.11.1]
* CACNA1F (125091668): voltage-dependent calcium channel L type alpha-1F [K04853]
* VEGFD (125091711): vascular endothelial growth factor C/D [K05449]
* DUSP4 (125091728): dual specificity protein phosphatase 4 [K04459; EC 3.1.3.16, 3.1.3.48]
* FGF16 (125092033): fibroblast growth factor 16 [K04358]
* DUSP9 (125092414): dual specificity protein phosphatase 9 [K18498; EC 3.1.3.16, 3.1.3.48]
* FGFR1 (125092758): fibroblast growth factor receptor 1 isoform X1 [K04362; EC 2.7.10.1]
* FGF17 (125092847): fibroblast growth factor 17 [K04358]
* PPP3CC (125092859): serine/threonine-protein phosphatase 2B catalytic subunit gamma isoform isoform X1 [K04348; EC 3.1.3.16]
* 125092981: heat shock cognate 71 kDa protein-like [K03283]
* 125093086: heat shock cognate 71 kDa protein-like [K03283]
* RAPGEF2 (125093089): Rap guanine nucleotide exchange factor 2 [K08018]
* PDGFC (125093106): platelet derived growth factor C/D [K05450]
* MAPK10 (125093137): mitogen-activated protein kinase 10 isoform X1 [K04440; EC 2.7.11.24]
* LAMTOR3 (125093213): ragulator complex protein LAMTOR3 [K04370]
* PPP3CA (125093220): serine/threonine-protein phosphatase 2B catalytic subunit alpha isoform isoform X1 [K04348; EC 3.1.3.16]
* NFKB1 (125093224): nuclear factor NF-kappa-B p105 subunit isoform X1 [K02580]
* EGF (125093282): epidermal growth factor [K04357]
* FGF2 (125093355): fibroblast growth factor 2 [K18497]
* FGFR3 (125093458): fibroblast growth factor receptor 3 isoform X1 [K05094; EC 2.7.10.1]
* PDGFRA (125093724): platelet-derived growth factor receptor alpha [K04363; EC 2.7.10.1]
* KIT (125093731): mast/stem cell growth factor receptor Kit isoform X1 [K05091; EC 2.7.10.1]
* KDR (125093732): vascular endothelial growth factor receptor 2 [K05098; EC 2.7.10.1]
* EREG (125093827): epiregulin [K09784]
* AREG (125093829): amphiregulin-like [K09782]
* FGF5 (125093906): fibroblast growth factor 5 isoform X1 [K04358]
* IKBKB (125094028): inhibitor of nuclear factor kappa-B kinase subunit beta [K07209; EC 2.7.11.10]
* FGF20 (125094273): fibroblast growth factor 20 [K04358]
* 125094337: heat shock cognate 71 kDa protein-like [K03283]
* 125094750: cell division control protein 42 homolog [K04393]
* ERBB4 (125095556): receptor tyrosine-protein kinase erbB-4 isoform X1 [K05085; EC 2.7.10.1]
* 125095566: LOW QUALITY PROTEIN: stathmin-like [K04381]
* MAP3K20 (125095736): mitogen-activated protein kinase kinase kinase 20 isoform X1 [K04424; EC 2.7.11.25]
* ATF2 (125095761): cyclic AMP-dependent transcription factor ATF-2 isoform X1 [K04450]
* CACNB4 (125095828): voltage-dependent calcium channel beta-4 [K04865]
* MAP3K2 (125096067): mitogen-activated protein kinase kinase kinase 2 [K04420; EC 2.7.11.25]
* FGF9 (125096172): fibroblast growth factor 9 [K04358]
* FLT3 (125096240): receptor-type tyrosine-protein kinase FLT3 isoform X1 [K05092; EC 2.7.10.1]
* FLT1 (125096245): vascular endothelial growth factor receptor 1 isoform X1 [K05096; EC 2.7.10.1]
* 125096321: mitogen-activated protein kinase 13-like [K04441; EC 2.7.11.24]
* RAP1A (125096746): Ras-related protein Rap-1A [K04353]
* PRKACB (125097539): cAMP-dependent protein kinase catalytic subunit beta isoform X1 [K04345; EC 2.7.11.11]
* CDC42 (125097697): cell division control protein 42 homolog isoform X1 [K04393]
* STK3 (125097698): serine/threonine kinase 3 [K04412]
* RPS6KA1 (125097938): ribosomal protein S6 kinase alpha-1 isoform X1 [K04373; EC 2.7.11.1]
* MKNK1 (125098010): MAP kinase-interacting serine/threonine-protein kinase 1 isoform X1 [K04372; EC 2.7.11.1]
* NRAS (125098043): GTPase NRas [K07828]
* RASA2 (125098087): Ras GTPase-activating protein 2 [K08053]
* CSF1 (125098134): macrophage colony-stimulating factor 1 [K05453]
* JUN (125098159): transcription factor Jun [K04448]
* GNG12 (125098222): guanine nucleotide-binding protein G(I)/G(S)/G(O) subunit gamma-12-like [K04347]
* MAP3K6 (125098229): mitogen-activated protein kinase kinase kinase 6 [K04425; EC 2.7.11.25]
* EPHA2 (125098359): ephrin type-A receptor 2 isoform X1 [K05103; EC 2.7.10.1]
* ARTN (125098479): artemin [K25415]
* ANGPT1 (125098553): angiopoietin 1 [K05465]
* MYC (125098611): myc proto-oncogene protein [K04377]
* STMN1 (125098789): stathmin [K04381]
* GADD45A (125098822): growth arrest and DNA damage-inducible protein GADD45 alpha [K04402]
* NGF (125099036): beta-nerve growth factor [K02582]
* MAPK9 (125099732): mitogen-activated protein kinase 9 isoform X1 [K04440; EC 2.7.11.24]
* EFNA5 (125099837): ephrin-A5 isoform X1 [K05462]
* MECOM (125100039): histone-lysine N-methyltransferase MECOM isoform X1 [K04462; EC 2.1.1.367]
* RASGRF2 (125100102): Ras-specific guanine nucleotide-releasing factor 2 [K12326]
* MEF2C (125100113): myocyte-specific enhancer factor 2C isoform X1 [K04454]
* PDGFRB (125100170): platelet-derived growth factor receptor beta isoform X1 [K05089; EC 2.7.10.1]
* 125100232: guanine nucleotide-binding protein G(I)/G(S)/G(O) subunit gamma-12 [K04347]
* FLT4 (125100265): vascular endothelial growth factor receptor 3 isoform X1 [K05097; EC 2.7.10.1]
* FGF1 (125100276): fibroblast growth factor 1 isoform X1 [K18496]
* CSF1R (125100440): macrophage colony-stimulating factor 1 receptor [K05090; EC 2.7.10.1]
* 125100538: heat shock cognate 71 kDa protein [K03283]
* FGFR4 (125100667): fibroblast growth factor receptor 4 isoform X1 [K05095; EC 2.7.10.1]
* DUSP1 (125100671): dual specificity protein phosphatase 1 [K21278; EC 3.1.3.16, 3.1.3.48]
* 125100679: heat shock cognate 71 kDa protein-like [K03283]
* FGF10 (125100815): fibroblast growth factor 10 [K04358]
* CD14 (125100878): monocyte differentiation antigen CD14-like [K04391]
* FGF18 (125100891): fibroblast growth factor 18 isoform X1 [K04358]
* RASA1 (125100932): Ras GTPase-activating protein 1 [K04352]
* GDNF (125100984): glial cell derived neurotrophic factor [K05452]
* MAP3K1 (125101058): mitogen-activated protein kinase kinase kinase 1 isoform X1 [K04416; EC 2.7.11.25]
* 125101158: ras-related C3 botulinum toxin substrate 1-like [K04392]
* VEGFA (125101605): uncharacterized protein LOC125101605 [K05448]
* MAP3K13 (125101721): mitogen-activated protein kinase kinase kinase 13 [K04422; EC 2.7.11.25]
* MAPK14 (125101777): mitogen-activated protein kinase 14 isoform X1 [K04441; EC 2.7.11.24]
* TAB2 (125101867): TAK1-binding protein 2 [K04404]
* IL1RAP (125102154): interleukin 1 receptor accessory protein [K04723]
* 125102166: heat shock 70 kDa protein 1 [K03283]
* 125102167: heat shock 70 kDa protein 1-like [K03283]
* 125102224: serine/threonine-protein kinase PAK 2 isoform X1 [K04410; EC 2.7.11.1]
* MAP3K4 (125102269): mitogen-activated protein kinase kinase kinase 4 isoform X1 [K04428; EC 2.7.11.25]
* RPS6KA2 (125102292): ribosomal protein S6 kinase alpha-2 isoform X1 [K04373; EC 2.7.11.1]
* DAXX (125102313): death-associated protein 6 [K02308]
* SRF (125102376): serum response factor [K04378]
* MAP3K7 (125102400): LOW QUALITY PROTEIN: mitogen-activated protein kinase kinase kinase 7-like [K04427; EC 2.7.11.25]
* PAK2 (125102630): LOW QUALITY PROTEIN: serine/threonine-protein kinase PAK 2-like [K04410; EC 2.7.11.1]
* 125102718: guanine nucleotide-binding protein G(I)/G(S)/G(O) subunit gamma-12-like [K04347]
* 125102986: heat shock cognate 71 kDa protein-like [K03283]
* MAP3K5 (125103005): mitogen-activated protein kinase kinase kinase 5 [K04426; EC 2.7.11.25]
* MAPK13 (125103018): mitogen-activated protein kinase 13 [K04441; EC 2.7.11.24]
* TNF (125103142): tumor necrosis factor isoform X1 [K03156]
* TGFB3 (125103650): transforming growth factor beta-3 [K13377]
* MAP2K5 (125103769): dual specificity mitogen-activated protein kinase kinase 5 isoform X1 [K04463; EC 2.7.12.2]
* PPM1A (125103921): protein phosphatase 1A isoform X1 [K04457; EC 3.1.3.16]
* MRAS (125103936): Ras-related protein M-Ras [K07831]
* RASGRP1 (125104027): RAS guanyl-releasing protein 1 [K04350]
* RPS6KA5 (125104128): ribosomal protein S6 kinase alpha-5 isoform X1 [K04445; EC 2.7.11.1]
* SOS2 (125104149): son of sevenless [K03099]
* MAP3K9 (125104197): mitogen-activated protein kinase kinase kinase 9 isoform X1 [K04417; EC 2.7.11.25]
* AKT1 (125104283): RAC-alpha serine/threonine-protein kinase [K04456; EC 2.7.11.1]
* 125104288: cytosolic phospholipase A2 beta isoform X1 [K16342; EC 3.1.1.4]
* MAX (125104744): protein max isoform X1 [K04453]
* PLA2G4D (125104913): cytosolic phospholipase A2 delta-like isoform X1 [K16342; EC 3.1.1.4]
* PLA2G4E (125104914): cytosolic phospholipase A2 epsilon isoform X1 [K16342; EC 3.1.1.4]
* FOS (125105343): protein c-Fos [K04379]
* IGF1R (125105350): insulin-like growth factor 1 receptor isoform X1 [K05087; EC 2.7.10.1]
* FGF7 (125105389): fibroblast growth factor 7 isoform X1 [K04358]
* RASGRF1 (125105434): Ras-specific guanine nucleotide-releasing factor 1 [K04349]
* TGFBR2 (125105441): TGF-beta receptor type-2 isoform X1 [K04388; EC 2.7.11.30]
* PGF (125105448): placenta growth factor [K16859]
* PLA2G4F (125105491): cytosolic phospholipase A2 zeta-like [K16342; EC 3.1.1.4]
* MAP2K1 (125105594): dual specificity mitogen-activated protein kinase kinase 1 isoform X1 [K04368; EC 2.7.12.2]
* MAP3K12 (125106027): mitogen-activated protein kinase kinase kinase 12 isoform X1 [K04423; EC 2.7.11.25]
* DDIT3 (125106097): DNA damage-inducible transcript 3 protein [K04452]
* IRAK4 (125106124): interleukin-1 receptor-associated kinase 4 [K04733; EC 2.7.11.1]
* MAPK12 (125106184): mitogen-activated protein kinase 12 isoform X1 [K04441; EC 2.7.11.24]
* MAPK11 (125106185): mitogen-activated protein kinase 11 isoform X1 [K04441; EC 2.7.11.24]
* ERBB3 (125106206): receptor tyrosine-protein kinase erbB-3 [K05084; EC 2.7.10.1]
* KRAS (125106241): GTPase KRas isoform X1 [K07827]
* 125106325: ras-related protein Rap-1b-like protein [K07836]
* TAB1 (125106336): TAK1-binding protein 1 [K04403]
* ATF4 (125106338): cyclic AMP-dependent transcription factor ATF-4 [K04374]
* KITLG (125106353): KIT ligand [K05461]
* MYD88 (125106441): myeloid differentiation primary response protein MyD88 [K04729]
* CACNB3 (125106493): voltage-dependent calcium channel beta-3 [K04864]
* IGF1 (125106739): insulin-like growth factor 1 [K05459]
* DUSP16 (125107092): dual specificity protein phosphatase 16-like [K04459; EC 3.1.3.16, 3.1.3.48]
* PDGFB (125107099): platelet-derived growth factor subunit B isoform X1 [K17386]
* MAP3K8 (125107123): mitogen-activated protein kinase kinase kinase 8 [K04415; EC 2.7.11.25]
* CACNA1C (125107204): voltage-dependent calcium channel L type alpha-1C [K04850]
* RAC2 (125107249): Ras-related C3 botulinum toxin substrate 2 [K07860]
* NR4A1 (125107277): nuclear receptor subfamily 4 group A member 1 [K04465]
* DUSP6 (125107286): dual specificity protein phosphatase 6 [K21946; EC 3.1.3.16, 3.1.3.48]
* PTPRR (125107438): receptor-type tyrosine-protein phosphatase R isoform X1 [K04458; EC 3.1.3.48]
* CACNA1I (125107501): voltage-dependent calcium channel T type alpha-1I [K04856]
* CACNG2 (125107510): voltage-dependent calcium channel gamma-2 [K04867]
* RAP1B (125107556): ras-related protein Rap-1b [K07836]
* 125107574: heat shock cognate 71 kDa protein-like [K03283]
* CACNA2D4 (125107606): voltage-dependent calcium channel alpha-2/delta-4 [K04861]
* MAPK8IP2 (125107644): C-Jun-amino-terminal kinase-interacting protein 2 [K04435]
* TNFRSF1A (125107758): tumor necrosis factor receptor superfamily member 1A-like isoform X1 [K03158]
* NTF3 (125107864): neurotrophin 3 [K04356]
* FGF6 (125107865): fibroblast growth factor 6 [K04358]
* FGF23 (125107879): fibroblast growth factor 23-like [K22428]
* CACNB2 (125107988): voltage-dependent calcium channel beta-2 [K04863]
* 125107993: cell division control protein 42 homolog [K04393]
* CDC25B (125108201): M-phase inducer phosphatase 2 isoform X1 [K05866; EC 3.1.3.48]
* MAP4K3 (125108251): mitogen-activated protein kinase kinase kinase kinase 3 isoform X1 [K04406; EC 2.7.11.1]
* RASGRP3 (125108393): RAS guanyl-releasing protein 3 [K12362]
* PPM1B (125108401): protein phosphatase 1B isoform X1 [K04461; EC 3.1.3.16]
* RAF1 (125108469): RAF proto-oncogene serine/threonine-protein kinase isoform X1 [K04366; EC 2.7.11.1]
* ANGPT4 (125108708): angiopoietin 4 [K05467]
* 125108856: heat shock cognate 71 kDa protein-like [K03283]
* STK4 (125108887): serine/threonine kinase 4 [K04411]
* IL1R1 (125108912): interleukin-1 receptor type 1-like isoform X1 [K04386]
* IL1A (125109147): interleukin 1 alpha [K04383]
* IL1B (125109148): interleukin-1 beta [K04519]
* MAP4K4 (125109578): mitogen-activated protein kinase kinase kinase kinase 4 isoform X1 [K04407; EC 2.7.11.1]
* SOS1 (125109653): son of sevenless [K03099]
* DUSP2 (125109919): dual specificity protein phosphatase 2 [K04459; EC 3.1.3.16, 3.1.3.48]

Compounds on the reference map, across all species
Calcium cation; Diacylglycerol; Lipopolysaccharide; 3',5'-Cyclic AMP; D-myo-Inositol 1,4,5-trisphosphate

Diseases
* Short-rib thoracic dysplasia (H02157)

Related pathways
* Phosphatidylinositol signaling system; Cell cycle; p53 signaling pathway; Apoptosis; Wnt signaling pathway; TNF signaling pathway
